Polypeptide chain elongation in Paenalkalicoccus suaedae

Class: Protein biosynthesis. Proteins placed by automatic annotation (unreviewed entries).

Other members. Genes: efp (FLK61_29965, A0A859FDN6)
